Glycine, serine and threonine metabolism in Paraburkholderia fungorum
Subsystem of Paraburkholderia_fungorum_MAG_01_testmultiplegenomes (TheMEMOLab/SalmonMicrobialGenomeAtlas_SMGA), a genome-scale metabolic model of Paraburkholderia fungorum. It holds 22 reactions and 24 genes.
The model file names no subsystems; reactions are grouped by the subsystem or pathway that their identifiers have in BiGG, VMH, KEGG or MetaCyc, so a group may be only a fragment of its pathway.

- D-Serine -> Ammonium + Pyruvate in the cytosol. D serine ammonia lyase (EC 4.3.1.18), encoded by Paraburkholderia_fungorum_MAG_01__testmultiplegenomes.RAST.CDS.1597.
- H2O + O-Phospho-L-serine -> Phosphate + L-Serine in the cytosol. O phospho L serine phosphohydrolase (EC 3.1.3.3), encoded by Paraburkholderia_fungorum_MAG_01__testmultiplegenomes.RAST.CDS.2403 or Paraburkholderia_fungorum_MAG_01__testmultiplegenomes.RAST.CDS.1973.
- L-Serine -> Ammonium + Pyruvate in the cytosol. L serine ammonia lyase (EC 4.2.1.13, 4.3.1.17, 4.3.1.19), encoded by (Paraburkholderia_fungorum_MAG_01__testmultiplegenomes.RAST.CDS.1351 and Paraburkholderia_fungorum_MAG_01__testmultiplegenomes.RAST.CDS.1351) or Paraburkholderia_fungorum_MAG_01__testmultiplegenomes.RAST.CDS.1114.
- H2O + Glycine + 5,10-Methylenetetrahydrofolate <-> L-Serine + 5,6,7,8-Tetrahydrofolate in the cytosol. 5 10 Methylenetetrahydrofolate glycine hydroxymethyltransferase (EC 2.1.2.1), encoded by Paraburkholderia_fungorum_MAG_01__testmultiplegenomes.RAST.CDS.331.
- L-Serine + C'-(3-Indolyl)-glycerol 3-phosphate -> H2O + L-Tryptophan + Glyceraldehyde 3-phosphate in the cytosol. L serine hydro lyase adding 1 C indol 3 ylglycerol 3 phosphate L tryptophan and glyceraldehyde 3 phosphate forming (EC 4.2.1.20), encoded by Paraburkholderia_fungorum_MAG_01__testmultiplegenomes.RAST.CDS.1936 and Paraburkholderia_fungorum_MAG_01__testmultiplegenomes.RAST.CDS.1938.
- 5,6,7,8-Tetrahydrofolate + S Aminomethyldihydrolipoylprotein -> Ammonium + 5,10-Methylenetetrahydrofolate + Dihydrolipolprotein in the cytosol. S aminomethyldihydrolipoylprotein 6S tetrahydrofolate aminomethyltransferase ammonia forming (EC 2.1.2.10), encoded by Paraburkholderia_fungorum_MAG_01__testmultiplegenomes.RAST.CDS.1355 and Paraburkholderia_fungorum_MAG_01__testmultiplegenomes.RAST.CDS.1354.
- L-Threonine <-> Acetaldehyde + Glycine in the cytosol. L threonine acetaldehyde lyase glycine forming (EC 4.1.2.5), encoded by Paraburkholderia_fungorum_MAG_01__testmultiplegenomes.RAST.CDS.395.
- L-Allo-threonine <-> Acetaldehyde + Glycine in the cytosol. L Allothreonine acetaldehyde lyase (EC 4.1.2.48, 4.1.2.49, 4.1.2.5), encoded by Paraburkholderia_fungorum_MAG_01__testmultiplegenomes.RAST.CDS.395.
- H2O + O2 + Glycine -> Ammonium + Hydrogen peroxide + Glyoxylate in the cytosol. glycine oxygen oxidoreductase deaminating (EC 1.4.3.19, 1.4.3.2, 1.4.3.3), encoded by Paraburkholderia_fungorum_MAG_01__testmultiplegenomes.RAST.CDS.1685 or Paraburkholderia_fungorum_MAG_01__testmultiplegenomes.RAST.CDS.320.
- Acetyl-CoA + Glycine -> Coenzyme A + L-2-Amino-3-oxobutanoate in the cytosol. Acetyl CoA glycine C acetyltransferase (EC 2.3.1.29), encoded by Paraburkholderia_fungorum_MAG_01__testmultiplegenomes.RAST.CDS.1302.
- Nicotinamide adenine dinucleotide + L-Threonine <-> H+ + Nicotinamide adenine dinucleotide - reduced + L-2-Amino-3-oxobutanoate in the cytosol. L threonine NAD plus oxidoreductase (EC 1.1.1.103), encoded by Paraburkholderia_fungorum_MAG_01__testmultiplegenomes.RAST.CDS.1301.
- H+ + Glycine + Succinyl-CoA -> CO2 + 5-Amino-4-oxopentanoate + Coenzyme A in the cytosol. succinyl CoA glycine C succinyltransferase decarboxylating (EC 2.3.1.37), encoded by unknown gene.
- H+ + Glycine + Lipoylprotein -> CO2 + S Aminomethyldihydrolipoylprotein in the cytosol. glycine lipoylprotein oxidoreductase decarboxylating and acceptor aminomethylating (EC 1.4.4.2), encoded by Paraburkholderia_fungorum_MAG_01__testmultiplegenomes.RAST.CDS.1353.
- L-Threonine -> Ammonium + 2-Oxobutanoate in the cytosol. L threonine ammonia lyase 2 oxobutanoate forming (EC 4.3.1.19), encoded by Paraburkholderia_fungorum_MAG_01__testmultiplegenomes.RAST.CDS.1114.
- Nicotinamide adenine dinucleotide + glyc_R <-> H+ + Nicotinamide adenine dinucleotide - reduced + Hydroxypyruvate in the cytosol. D Glycerate NAD plus 2 oxidoreductase (EC 1.1.1.26, 1.1.1.29, 1.1.1.81), encoded by Paraburkholderia_fungorum_MAG_01__testmultiplegenomes.RAST.CDS.508.
- Nicotinamide adenine dinucleotide phosphate + glyc_R <-> H+ + Nicotinamide adenine dinucleotide phosphate - reduced + Hydroxypyruvate in the cytosol. D Glycerate NADP plus 2 oxidoreductase (EC 1.1.1.79, 1.1.1.81), encoded by Paraburkholderia_fungorum_MAG_01__testmultiplegenomes.RAST.CDS.508.
- Nicotinamide adenine dinucleotide + 3-Phospho-D-glycerate <-> H+ + Nicotinamide adenine dinucleotide - reduced + 3-Phosphohydroxypyruvate in the cytosol. 3 Phospho D glycerate NAD plus 2 oxidoreductase (EC 1.1.1.95), encoded by Paraburkholderia_fungorum_MAG_01__testmultiplegenomes.RAST.CDS.296 or Paraburkholderia_fungorum_MAG_01__testmultiplegenomes.RAST.CDS.10.
- 2-Oxoglutarate + O-Phospho-L-serine <-> L-Glutamate + 3-Phosphohydroxypyruvate in the cytosol. 3 Phosphoserine 2 oxoglutarate aminotransferase (EC 2.6.1.52), encoded by Paraburkholderia_fungorum_MAG_01__testmultiplegenomes.RAST.CDS.1202.
- ATP + L-Homoserine -> H+ + ADP + O-Phospho-L-homoserine in the cytosol. ATP L homoserine O phosphotransferase (EC 2.7.1.39), encoded by Paraburkholderia_fungorum_MAG_01__testmultiplegenomes.RAST.CDS.1891.
- H+ + Nicotinamide adenine dinucleotide phosphate - reduced + 4-Phospho-L-aspartate -> Phosphate + Nicotinamide adenine dinucleotide phosphate + L-Aspartate 4-semialdehyde in the cytosol. L Aspartate 4 semialdehyde NADP plus oxidoreductase phosphorylating (EC 1.2.1.11), encoded by Paraburkholderia_fungorum_MAG_01__testmultiplegenomes.RAST.CDS.1942.
- H2O + O2 + Aminoacetone -> Ammonium + Hydrogen peroxide + Methylglyoxal in the cytosol. aminoacetone oxygen oxidoreductasedeaminating (EC 1.4.3.21, 1.4.3.4), encoded by Paraburkholderia_fungorum_MAG_01__testmultiplegenomes.RAST.CDS.749.
- Nicotinamide adenine dinucleotide + Choline <-> H+ + Nicotinamide adenine dinucleotide - reduced + Betaine aldehyde in the cytosol. R08557 (EC 1.1.1.1), encoded by Paraburkholderia_fungorum_MAG_01__testmultiplegenomes.RAST.CDS.1833.

Genes: Paraburkholderia_fungorum_MAG_01__testmultiplegenomes.RAST.CDS.1351, Paraburkholderia_fungorum_MAG_01__testmultiplegenomes.RAST.CDS.1114, Paraburkholderia_fungorum_MAG_01__testmultiplegenomes.RAST.CDS.1597, Paraburkholderia_fungorum_MAG_01__testmultiplegenomes.RAST.CDS.1685, Paraburkholderia_fungorum_MAG_01__testmultiplegenomes.RAST.CDS.320, Paraburkholderia_fungorum_MAG_01__testmultiplegenomes.RAST.CDS.1302, Paraburkholderia_fungorum_MAG_01__testmultiplegenomes.RAST.CDS.2403, Paraburkholderia_fungorum_MAG_01__testmultiplegenomes.RAST.CDS.1973, Paraburkholderia_fungorum_MAG_01__testmultiplegenomes.RAST.CDS.395, Paraburkholderia_fungorum_MAG_01__testmultiplegenomes.RAST.CDS.331, Paraburkholderia_fungorum_MAG_01__testmultiplegenomes.RAST.CDS.508, Paraburkholderia_fungorum_MAG_01__testmultiplegenomes.RAST.CDS.1301, Paraburkholderia_fungorum_MAG_01__testmultiplegenomes.RAST.CDS.296, Paraburkholderia_fungorum_MAG_01__testmultiplegenomes.RAST.CDS.10, Paraburkholderia_fungorum_MAG_01__testmultiplegenomes.RAST.CDS.1891, Paraburkholderia_fungorum_MAG_01__testmultiplegenomes.RAST.CDS.1942, Paraburkholderia_fungorum_MAG_01__testmultiplegenomes.RAST.CDS.749, Paraburkholderia_fungorum_MAG_01__testmultiplegenomes.RAST.CDS.1936, Paraburkholderia_fungorum_MAG_01__testmultiplegenomes.RAST.CDS.1938, Paraburkholderia_fungorum_MAG_01__testmultiplegenomes.RAST.CDS.1202, Paraburkholderia_fungorum_MAG_01__testmultiplegenomes.RAST.CDS.1353, Paraburkholderia_fungorum_MAG_01__testmultiplegenomes.RAST.CDS.1355, Paraburkholderia_fungorum_MAG_01__testmultiplegenomes.RAST.CDS.1354, Paraburkholderia_fungorum_MAG_01__testmultiplegenomes.RAST.CDS.1833